Polypeptide chain elongation in Pelagibacterium halotolerans B2

Class: Protein biosynthesis. Proteins placed by automatic annotation (unreviewed entries).

Other members. Genes: efp (KKY_2478, G4R9V9)
